Insect hormone biosynthesis in Acidovorax citrulli (strain AAC00-1)
Subsystem of Path2Models BMID000000140718, a genome-scale metabolic model of Acidovorax citrulli (strain AAC00-1). It holds 1 reaction.
The model assigns no subsystems; reactions are grouped by the KEGG pathway of their KEGG reaction, so a group may be only a fragment of its pathway. Arrows are two-way because the pipeline did not curate directions.

1. 2-trans,6-trans-farnesol:NADP+ 1-oxidoreductase, EC 1.1.1.216
   H(+) + (2E,6E)-farnesal + NADPH ⇌ (2E,6E)-farnesol + NADP(+)  (intracellular)